Isopentenyl diphosphate biosynthesis via DXP pathway in Secundilactobacillus silagei JCM 19001

Class: Isoprenoid biosynthesis. Proteins placed by automatic annotation (unreviewed entries).

Sub-pathway: isopentenyl diphosphate from 1-deoxy-D-xylulose 5-phosphate
Step 3 of 6: 4-(cytidine 5'-diphospho)-2-C-methyl-D-erythritol kinase (EC 2.7.1.148). Genes: ispE (IWT126_02358, A0A1Z5IKJ4)
  4-CDP-2-C-methyl-D-erythritol + ATP = 4-CDP-2-C-methyl-D-erythritol 2-phosphate + ADP + H(+) [RHEA:18437]
